DNA replication in Melospiza melodia

Class: Genetic information processing. Proteins placed by automatic annotation (unreviewed entries).

Member: ribonucleoside-diphosphate reductase (EC 1.17.4.1). Genes: Rrm1_1 (MELMEL_R10789, A0A7K4Q4U0)
  a 2'-deoxyribonucleoside 5'-diphosphate + [thioredoxin]-disulfide + H2O = a ribonucleoside 5'-diphosphate + [thioredoxin]-dithiol [RHEA:23252]
